Gut microbiome atlas model msp_1982: Streptomycin biosynthesis
Organism: unclassified Bacteroides (metagenomic species pangenome msp_1982)
8 reactions.
The model file names no subsystems; reactions are grouped by the subsystem or pathway that their identifiers have in BiGG, VMH, KEGG or MetaCyc, so a group may be only a fragment of its pathway.

1. ATP:D-glucose 6-phosphotransferase, EC 2.7.1.1, 2.7.1.2
   ATP + D-Glucose -> ADP + D-glucose-6-phosphate  (cytosol)

2. 1D-myo-inositol-3-phosphate lyase (isomerizing), EC 5.5.1.4
   D-glucose-6-phosphate <-> Inositol 3-phosphate  (cytosol)

3. 1D-myo-Inositol 3-phosphate phosphahydrolase, EC 3.1.3.25
   H2O + Inositol 3-phosphate -> Phosphate + H+ + L-Inositol  (cytosol)

4. myo-Inositol:NAD+ 2-oxidoreductase, EC 1.1.1.18
   NADH + H+ + 2-Inosose -> NAD + L-Inositol  (cytosol)

5. dTTP:alpha-D-glucose-1-phosphate thymidylyltransferase, EC 2.7.7.24, 2.7.7.33
   Glucose-1-phosphate + TTP <-> PPi + dTDPglucose  (cytosol)

6. dTDPglucose 4,6-hydro-lyase, EC 4.2.1.46
   dTDPglucose -> H2O + dTDP-4-oxo-6-deoxy-D-glucose  (cytosol)

7. dTDP-4-dehydro-6-deoxy-D-glucose 3,5-epimerase, EC 5.1.3.13
   dTDP-4-oxo-6-deoxy-D-glucose <-> dTDP-4-oxo-L-rhamnose  (cytosol)

8. dTDP-6-deoxy-L-mannose:NADP+ 4-oxidoreductase, EC 1.1.1.133
   NADPH + H+ + dTDP-4-oxo-L-rhamnose -> NADP + dTDP-rhamnose  (cytosol)